Pathway: Histidine metabolism - Pseudomonas tructae
KEGG pathway ptk00340
Organism: Pseudomonas tructae (Prokaryotes > Bacteria > other Gammaproteobacteria > Pseudomonas)
Derived from the reference map by orthology, which does not show that the pathway is active here.
Class: Metabolism > Amino acid metabolism

Histidine biosynthesis, PRPP => histidine (module M00026, complete in this genome)
(1) 5-Phospho-alpha-D-ribose 1-diphosphate <=> 1-(5-Phospho-D-ribosyl)-ATP. 1-(5-Phospho-D-ribosyl)-ATP + Diphosphate <=> ATP + 5-Phospho-alpha-D-ribose 1-diphosphate (R01071, EC 2.4.2.17). Catalysed by ATP phosphoribosyltransferase: EXN22_06505; ATP phosphoribosyltransferase regulatory subunit: EXN22_04020.
(2) 1-(5-Phospho-D-ribosyl)-ATP => Phosphoribosyl-AMP. 1-(5-Phospho-D-ribosyl)-ATP + H2O <=> Phosphoribosyl-AMP + Diphosphate (R04035, EC 3.6.1.31). Catalysed by phosphoribosyl-ATP pyrophosphohydrolase: EXN22_03405.
(3) Phosphoribosyl-AMP => 5-(5-Phospho-D-ribosylaminoformimino)-1-(5-phosphoribosyl)-imidazole-4-carboxamide. Phosphoribosyl-AMP + H2O <=> 5-(5-Phospho-D-ribosylaminoformimino)-1-(5-phosphoribosyl)-imidazole-4-carboxamide (R04037, EC 3.5.4.19). Catalysed by phosphoribosyl-AMP cyclohydrolase: hisI (EXN22_03410).
(4) 5-(5-Phospho-D-ribosylaminoformimino)-1-(5-phosphoribosyl)-imidazole-4-carboxamide <=> N-(5'-Phospho-D-1'-ribulosylformimino)-5-amino-1-(5''-phospho-D-ribosyl)-4-imidazolecarboxamide (R04640, EC 5.3.1.16). Catalysed by phosphoribosylformimino-5-aminoimidazole carboxamide ribotide isomerase: hisA (EXN22_25810).
(5) N-(5'-Phospho-D-1'-ribulosylformimino)-5-amino-1-(5''-phospho-D-ribosyl)-4-imidazolecarboxamide => D-erythro-1-(Imidazol-4-yl)glycerol 3-phosphate. N-(5'-Phospho-D-1'-ribulosylformimino)-5-amino-1-(5''-phospho-D-ribosyl)-4-imidazolecarboxamide + L-Glutamine <=> D-erythro-1-(Imidazol-4-yl)glycerol 3-phosphate + 1-(5'-Phosphoribosyl)-5-amino-4-imidazolecarboxamide + L-Glutamate (R04558, EC 4.3.2.10). Catalysed by imidazole glycerol-phosphate synthase subunit HisF: hisF (EXN22_25805); imidazole glycerol-phosphate synthase subunit HisH: hisH (EXN22_25820).
(6) D-erythro-1-(Imidazol-4-yl)glycerol 3-phosphate => 3-(Imidazol-4-yl)-2-oxopropyl phosphate. D-erythro-1-(Imidazol-4-yl)glycerol 3-phosphate <=> 3-(Imidazol-4-yl)-2-oxopropyl phosphate + H2O (R03457, EC 4.2.1.19). Catalysed by imidazoleglycerol-phosphate dehydratase: hisB (EXN22_25825).
(7) 3-(Imidazol-4-yl)-2-oxopropyl phosphate <=> L-Histidinol phosphate. L-Histidinol phosphate + 2-Oxoglutarate <=> 3-(Imidazol-4-yl)-2-oxopropyl phosphate + L-Glutamate (R03243, EC 2.6.1.9). Catalysed by histidinol-phosphate aminotransferase: EXN22_06515.
(8) L-Histidinol phosphate => L-Histidinol. Reaction R03013. No gene is listed for this step.
(9) L-Histidinol => L-Histidinal. L-Histidinol + NAD+ <=> L-Histidinal + NADH + H+ (R03012, EC 1.1.1.23). Catalysed by histidinol dehydrogenase: hisD (EXN22_06510).
(10) L-Histidinal => L-Histidine. L-Histidinal + H2O + NAD+ <=> L-Histidine + NADH + H+ (R01163, EC 1.1.1.23). Catalysed by histidinol dehydrogenase: hisD.

Histidine degradation, histidine => N-formiminoglutamate => glutamate (module M00045, complete in this genome)
(1) L-Histidine => Urocanate. L-Histidine <=> Urocanate + Ammonia (R01168, EC 4.3.1.3). Catalysed by histidine ammonia-lyase: EXN22_03075, hutH (EXN22_03325), EXN22_13100.
(2) Urocanate => 4-Imidazolone-5-propanoate. 4-Imidazolone-5-propanoate <=> Urocanate + H2O (R02914, EC 4.2.1.49). Catalysed by urocanate hydratase: hutU (EXN22_03320).
(3) 4-Imidazolone-5-propanoate => N-Formimino-L-glutamate. 4-Imidazolone-5-propanoate + H2O <=> N-Formimino-L-glutamate (R02288, EC 3.5.2.7). Catalysed by imidazolonepropionase: EXN22_03335.
(4) N-Formimino-L-glutamate => N-Formyl-L-glutamate. N-Formimino-L-glutamate + H2O <=> N-Formyl-L-glutamate + Ammonia (R02286, EC 3.5.3.13). Catalysed by formimidoylglutamate deiminase: EXN22_03305.
(5) N-Formyl-L-glutamate => L-Glutamate. N-Formyl-L-glutamate + H2O <=> Formate + L-Glutamate (R00525, EC 3.5.1.68). Catalysed by N-formylglutamate deformylase: hutG (EXN22_03340).

Further reactions
- Imidazole-4-acetaldehyde => Imidazole-4-acetate. Imidazole-4-acetaldehyde + NAD+ + H2O <=> Imidazole-4-acetate + NADH + H+ (R04065, EC 1.2.1.3). Catalysed by aldehyde dehydrogenase (NAD+): EXN22_14845.
- N-Methylhistamine => Methylimidazole acetaldehyde. N-Methylhistamine + H2O + Oxygen <=> Methylimidazole acetaldehyde + Ammonia + Hydrogen peroxide (R04674, EC 1.4.3.4). Catalysed by monoamine oxidase: EXN22_03565.

Modules complete in this genome
- Histidine biosynthesis, PRPP => histidine (M00026)
- Histidine degradation, histidine => N-formiminoglutamate => glutamate (M00045)
